POLI: predicted functional interactions
Reactome functional interaction network. Organism: Homo sapiens.

- POLI has a predicted functional interaction (classifier score) with POLH (0.98), XRCC1 (0.96).